Organism: Pseudidiomarina woesei. Proteins placed by automatic annotation (unreviewed entries).

Other members. Genes: efp (Ga0061064_1179, A0A0K6H3N5)

Pathway: polypeptide chain elongation (protein biosynthesis) in Pseudidiomarina woesei.
